# 1,6-Anhydro-N-acetylmuramic Acid Recycling (SMP0477826, PW499440)

Organism: Bacteroides sp. D20
Category: Metabolite Pathway / Metabolic
Propagated by homology from SMP0002076

## Reactions among these elements
1. 1,6-anhydro-N-acetyl-β-muramate + Adenosine triphosphate + Water => N-Acetylmuramate 6-phosphate + Adenosine diphosphate + Hydrogen Ion; catalysed by Anhydro-N-acetylmuramic acid kinase
2. N-Acetylmuramate 6-phosphate + Water <=> N-Acetyl-D-Glucosamine 6-Phosphate + D-Lactic acid; catalysed by N-acetylmuramic acid 6-phosphate etherase
3. D-glucosamine 6-phosphate <=> Glucosamine-1P; catalysed by phosphoglucosamine mutase

## Proteins
UDP-3-O-[3-hydroxymyristoyl] glucosamine N-acyltransferase; Beta-lactamase; Anhydro-N-acetylmuramic acid kinase; N-acetylmuramic acid 6-phosphate etherase; Phosphoglucosamine mutase; Uncharacterized protein; N-acetylmuramoyl-L-alanine amidase

## Genes in the diagram
lpxD, HMPREF0969_02156, HMPREF0969_02794, anmK, murQ, phoU, glmM

## Compounds and other labels in the diagram
1,6-anhydro-N-acetyl-β-muramate; Acetic acid; Acetyl-CoA; Adenosine diphosphate; Adenosine triphosphate; Coenzyme A; D-glucosamine 6-phosphate; D-Lactic acid; diphosphate; GlcNAc-1,6-anhMurNAc-L-Ala-?-D-Glu-DAP-D-Ala; Glucosamine-1P; Hydrogen Ion; L-Ala-γ-D-Glu-DAP-D-Ala; Lipopolysaccharide; N-Acetyl-D-glucosamine; N-Acetyl-D-Glucosamine 6-Phosphate; N-Acetyl-glucosamine 1-phosphate; N-acetyl-β-D-glucosamine(anhydrous)-N-acetylmuramate; N-Acetylmuramate 6-phosphate; Phosphate; Protein; Uridine diphosphate-N-acetylglucosamine; Uridine triphosphate; Water

## Summary
Most bacteria, including Escherichia coli, are composed of murein which protects and stabilizes the cell wall. Over half of the murein is broken down by Escherichia coli and recycled for the next generation. The main muropeptide is GlcNAc-anhydro-N-acetylmuramic acid (anhMurNAc)-l-Ala-γ-d-Glu-meso-Dap-d-Ala which enters the cytoplasm by AmpG protein. The peptide is then released from the muropeptide. 1,6-Anhydro-N-acetylmuramic acid (anhMurNAc) is recycled by its conversion to N-acetylglucosamine-phosphate (GlcNAc-P). The sugar is phosphorylated by anhydro-N-acetylmuramic acid kinase (AnmK) to produce MurNAc-P. Etherase cleaves MurNAc-P to produce N-acetyl-D-glucosamine 6-phosphate. The product can undergo further degradation or be recycled into peptidoglycan monomers. The pathway's final product is a peptidoglycan biosynthesis precursor, UDP-N-acetyl-α-D-muramate. The enzyme muropeptide ligase (mpl), attaches the recovered Ala-Glu-DAP tripeptide to the precursor UDP-N-acetyl-α-D-muramate to return to the peptide to the peptidoglycan biosynthetic pathway to synthesize the cell wall.